Organism: Enterococcus sulfureus ATCC 49903. Proteins placed by automatic annotation (unreviewed entries).

Member: anhydro-N-acetylmuramic acid kinase (EC 2.7.1.170). Genes: anmK (I573_00314, S0PEZ0)
  1,6-anhydro-N-acetyl-beta-muramate + ATP + H2O = N-acetyl-D-muramate 6-phosphate + ADP + H(+) [RHEA:24952]

Pathway: peptidoglycan recycling (cell wall biogenesis) in Enterococcus sulfureus ATCC 49903.
